Organism: Homo sapiens
Evidence: text mining, prediction, high-throughput screens or automatic expansion of pathway diagrams; not curated as such by hand

Text-mined or predicted regulation:
1. TP53 (Cellular tumor antigen p53) induces transcription of [this gene product] [ExTRI; PMID 18856068, 9185588]
2. MAX (Protein max) induces transcription of [this gene product] [ExTRI, ReMap, DoRothEA confidence D; PMID 8196628]
3. SP1 (Transcription factor Sp1) induces transcription of [this gene product] [ExTRI, ReMap, DoRothEA confidence D; PMID 11459795]
4. Transcription factors without a cited paper, each regulates transcription of [this gene product]: BCL11A, BCL3, BCLAF1, JUND, NFKB1, POU2F2, TAF1, TAF7, TCF12 [ENCODE-proximal]; BCL6, BHLHE40, CEBPD, CREB1, CTCFL, CUX1, CXXC4, E2F7, ELF1, ESR2, FOXM1, HBP1, HMGN3, IRF3, KDM5B, KLF1, KLF9, KMT2A, MAZ, MBD1, MXI1, MYCN, NFYA, NFYB, NRF1, REST, RFX5, RXRA, SIX5, SMAD1, SMAD5, SP2, SP4, TCF7L2, USF1, USF2, YY1, ZC3H8, ZEB1, ZFX, ZHX1, ZHX2, ZKSCAN1, ZNF592 [ReMap, DoRothEA confidence D]; CEBPA, FOS, FOXA1, FOXP1, HNF4A, MITF, STAT1, ZNF263 [PAZAR, DoRothEA confidence D]; CREM, RELA [ARACNe-GTEx, ReMap, DoRothEA confidence C]; CTCF [ENCODE-proximal, PAZAR, ReMap, DoRothEA confidence B]; E2F1 [ENCODE-proximal, HOCOMOCO, ReMap, DoRothEA confidence C]; E2F4, EGR1, ETS1, PRDM14, VDR [PAZAR, ReMap, DoRothEA confidence B]; E2F5, E2F6 [HOCOMOCO, ReMap, DoRothEA confidence C]; EP300 [ENCODE-distal]; IRF2, SOX9, ZBED1 [JASPAR, ReMap, DoRothEA confidence C]; PAX5, TBP [ENCODE-proximal, ReMap, DoRothEA confidence D]; TFAP2C [HOCOMOCO, PAZAR, DoRothEA confidence C]; TFDP1 [ARACNe-GTEx, HOCOMOCO, JASPAR, ReMap, DoRothEA confidence B]

Target: PTMA
Identifier: P06454
Protein name: Prothymosin alpha